Fatty acid synthesis in Kocuria rhizophila P7 4
Subsystem of AGORA2 Kocuria rhizophila P7 4, a genome-scale metabolic model of Kocuria rhizophila P7 4, version 2.01. It holds 120 reactions and 27 genes.
Reactions are grouped by the subsystem they have in other AGORA2 strains.

- 2-methylpropionyl-ACP,isobutyryl-ACP + H+ + Malonyl-[acyl-carrier protein] => 4-methyl-3-oxo-pentanoyl-ACP + acyl carrier protein + CO2 in the cytoplasm. 2-methylpropionyl-ACPmalonyl-[acyl-carrier-protein] C-acyltransferase (decarboxylating) (EC 2.3.1.41), encoded by GGK_RS0100325 and GGK_RS0100315.
- 4-methyl-3-oxo-pentanoyl-ACP + H+ + NADPH <=> 4-methyl-3-hydroxy-pentanoyl-ACP + NADP+ in the cytoplasm. 4-methyl-3-oxo-pentanoyl-ACPNADP+ oxidoreductase (EC 1.1.1.100), encoded by GGK_RS0101425 or GGK_RS0112010.
- 3-methylbutanoyl-ACP,isovaleryl-ACP + H+ + Malonyl-[acyl-carrier protein] => 5-methyl-3-oxo-hexanoyl-ACP + acyl carrier protein + CO2 in the cytoplasm. 3-methylbutanoyl-ACPmalonyl-[acyl-carrier-protein] C-acyltransferase (decarboxylating) (EC 2.3.1.41), encoded by GGK_RS0100325 and GGK_RS0100315.
- 5-methyl-3-oxo-hexanoyl-ACP + H+ + NADPH <=> 5-methyl-3-hydroxy-hexanoyl-ACP + NADP+ in the cytoplasm. 5-methyl-3-oxo-hexanoyl-ACPNADP+ oxidoreductase (EC 1.1.1.100), encoded by GGK_RS0112010 or GGK_RS0101425.
- 5-methyl-3-hydroxy-hexanoyl-ACP => 5-methyl-trans-hex-2-enoyl-ACP + H2O in the cytoplasm. 5-methyl-3-hydroxy-hexanoyl-ACP hydro-lyase (EC 4.2.1.59), no gene assigned.
- 5-methyl-trans-hex-2-enoyl-ACP + H+ + NADPH => 5-methyl-hexanoyl-ACP + NADP+ in the cytoplasm. 5mthex2eACP[c][e]:nad[c]P+ oxidoreductase (A-specific) (EC 1.3.1.10), encoded by GGK_RS0101430.
- 5-methyl-hexanoyl-ACP + H+ + Malonyl-[acyl-carrier protein] => 7-methyl-3-oxo-octanoyl-ACP + acyl carrier protein + CO2 in the cytoplasm. 5-methyl-hexanoyl-ACPmalonyl-[acyl-carrier-protein] C-acyltransferase (decarboxylating) (EC 2.3.1.41), encoded by GGK_RS0100325 and GGK_RS0100315.
- 7-methyl-3-oxo-octanoyl-ACP + H+ + NADPH <=> 7-methyl-3-hydroxy-octanoyl-ACP + NADP+ in the cytoplasm. 7-methyl-3-oxo-octanoyl-ACPNADP+ oxidoreductase (EC 1.1.1.100), encoded by GGK_RS0112010 or GGK_RS0101425.
- 7-methyl-3-hydroxy-octanoyl-ACP => 7-methyl-trans-oct-2-enoyl-ACP + H2O in the cytoplasm. 7-methyl-3-hydroxy-octanoyl-ACP hydro-lyase (EC 4.2.1.59), no gene assigned.
- 7-methyl-trans-oct-2-enoyl-ACP + H+ + NADPH => 7-methyl-octanoyl-ACP + NADP+ in the cytoplasm. 7mtoct2eACP[c][e]:nad[c]P+ oxidoreductase (A-specific) (EC 1.3.1.10), encoded by GGK_RS0101430.
- 7-methyl-octanoyl-ACP + H+ + Malonyl-[acyl-carrier protein] => 9-methyl-3-oxo-decanoyl-ACP + acyl carrier protein + CO2 in the cytoplasm. 7-methyl-octanoyl-ACPmalonyl-[acyl-carrier-protein] C-acyltransferase (decarboxylating) (EC 2.3.1.41), encoded by GGK_RS0100315 and GGK_RS0100325.
- 9-methyl-3-oxo-decanoyl-ACP + H+ + NADPH <=> 9-methyl-3-hydroxy-decanoyl-ACP + NADP+ in the cytoplasm. 9-methyl-3-oxo-decanoyl-ACPNADP+ oxidoreductase (EC 1.1.1.100), encoded by GGK_RS0101425 or GGK_RS0112010.
- 9-methyl-3-hydroxy-decanoyl-ACP => 9-methyl-trans-dec-2-enoyl-ACP + H2O in the cytoplasm. 9-methyl-3-hydroxy-decanoyl-ACP hydro-lyase (EC 4.2.1.59), no gene assigned.
- 9-methyl-trans-dec-2-enoyl-ACP + H+ + NADPH => 9-methyl-decanoyl-ACP + NADP+ in the cytoplasm. 9mtdec2eACP[c][e]:nad[c]P+ oxidoreductase (A-specific (EC 1.3.1.10), encoded by GGK_RS0101430.
- 9-methyl-decanoyl-ACP + H+ + Malonyl-[acyl-carrier protein] => 11-methyl-3-oxo-dodecanoyl-ACP + acyl carrier protein + CO2 in the cytoplasm. 9-methyl-decanoyl-ACPmalonyl-[acyl-carrier-protein] C-acyltransferase (decarboxylating) (EC 2.3.1.41), encoded by GGK_RS0100325 and GGK_RS0100315.
- 11-methyl-3-oxo-dodecanoyl-ACP + H+ + NADPH <=> 11-methyl-3-hydroxy-dodecanoyl-ACP + NADP+ in the cytoplasm. 11-methyl-3-oxo-dodecanoyl-ACPNADP+ oxidoreductase (EC 1.1.1.100), encoded by GGK_RS0112010 or GGK_RS0101425.
- 11-methyl-3-hydroxy-dodecanoyl-ACP => 11-methyl-trans-dodec-2-enoyl-ACP + H2O in the cytoplasm. 11-methyl-3-hydroxy-dodecanoyl-ACP hydro-lyase (EC 4.2.1.59), no gene assigned.
- 11-methyl-trans-dodec-2-enoyl-ACP + H+ + NADPH => 11-methyl-dodecanoyl-ACP + NADP+ in the cytoplasm. 11mtddec2eACP[c][e]:nad[c]P+ oxidoreductase (A-specific) (EC 1.3.1.10), encoded by GGK_RS0101430.
- 11-methyl-dodecanoyl-ACP + H+ + Malonyl-[acyl-carrier protein] => 13-methyl-3-oxo-tetra-decanoyl-ACP + acyl carrier protein + CO2 in the cytoplasm. 11-methyl-dodecanoyl-ACPmalonyl-[acyl-carrier-protein] C-acyltransferase (decarboxylating) (EC 2.3.1.41), encoded by GGK_RS0100325 and GGK_RS0100315.
- 13-methyl-3-oxo-tetra-decanoyl-ACP + H+ + NADPH <=> 13-methyl-3-hydroxy-tetra-decanoyl-ACP + NADP+ in the cytoplasm. 13-methyl-3-oxo-tetra-decanoyl-ACPNADP+ oxidoreductase (EC 1.1.1.100), encoded by GGK_RS0101425 or GGK_RS0112010.
- 13-methyl-3-hydroxy-tetra-decanoyl-ACP => 13-methyl-trans-tetra-dec-2-enoyl-ACP + H2O in the cytoplasm. 13-methyl-3-hydroxy-tetra-decanoyl-ACP hydro-lyase (EC 4.2.1.59), no gene assigned.
- 13-methyl-trans-tetra-dec-2-enoyl-ACP + H+ + NADPH => 13-methyl-tetra-decanoyl-ACP + NADP+ in the cytoplasm. 13mtmrs2eACP[c][e]:nad[c]P+ oxidoreductase (A-specific) (EC 1.3.1.10), encoded by GGK_RS0101430.
- 13-methyl-tetra-decanoyl-ACP + H+ + Malonyl-[acyl-carrier protein] => 15-methyl-3-oxo-hexa-decanoyl-ACP + acyl carrier protein + CO2 in the cytoplasm. 13-methyl-tetra-decanoyl-ACPmalonyl-[acyl-carrier-protein] C-acyltransferase (decarboxylating) (EC 2.3.1.41), encoded by GGK_RS0100315 and GGK_RS0100325.
- 15-methyl-3-oxo-hexa-decanoyl-ACP + H+ + NADPH <=> 15-methyl-3-hydroxy-hexa-decanoyl-ACP + NADP+ in the cytoplasm. 15-methyl-3-oxo-hexa-decanoyl-ACPNADP+ oxidoreductase (EC 1.1.1.100), encoded by GGK_RS0101425 or GGK_RS0112010.
- 15-methyl-3-hydroxy-hexa-decanoyl-ACP => 15-methyl-trans-hexa-dec-2-enoyl-ACP + H2O in the cytoplasm. 15-methyl-3-hydroxy-hexa-decanoyl-ACP hydro-lyase (EC 4.2.1.59), no gene assigned.
- 15-methyl-trans-hexa-dec-2-enoyl-ACP + H+ + NADPH => 15-methyl-hexa-decanoyl-ACP + NADP+ in the cytoplasm. 15mtpalm2eACP[c][e]:nad[c]P+ oxidoreductase (A-specific) (EC 1.3.1.10), encoded by GGK_RS0101430.
- 2-methylbutanoyl-ACP,2-methylbutyryl-ACP + H+ + Malonyl-[acyl-carrier protein] => 4-methyl-3-oxo-hexanoyl-ACP + acyl carrier protein + CO2 in the cytoplasm. 4-methyl-3-oxo-hexanoyl-ACPmalonyl-[acyl-carrier-protein] C-acyltransferase (decarboxylating) (EC 2.3.1.41), encoded by GGK_RS0100315 and GGK_RS0100325.
- 4-methyl-3-oxo-hexanoyl-ACP + H+ + NADPH <=> 4-methyl-3-hydroxy-hexanoyl-ACP + NADP+ in the cytoplasm. 4-methyl-3-oxo-hexanoyl-ACPNADP+ oxidoreductase (EC 1.1.1.100), encoded by GGK_RS0112010 or GGK_RS0101425.
- 4-methyl-3-hydroxy-hexanoyl-ACP => 4-methyl-trans-hex-2-enoyl-ACP + H2O in the cytoplasm. 4-methyl-3-hydroxy-hexanoyl-ACP hydro-lyase (EC 4.2.1.59), no gene assigned.
- 4-methyl-trans-hex-2-enoyl-ACP + H+ + NADPH => 4-methyl-hexanoyl-ACP + NADP+ in the cytoplasm. 4mthex2eACP[c][e]:nad[c]P+ oxidoreductase (A-specific) (EC 1.3.1.10), encoded by GGK_RS0101430.
- 4-methyl-hexanoyl-ACP + H+ + Malonyl-[acyl-carrier protein] => 6-methyl-3-oxo-octanoyl-ACP + acyl carrier protein + CO2 in the cytoplasm. 4-methyl-hexanoyl-ACPmalonyl-[acyl-carrier-protein] C-acyltransferase (decarboxylating) (EC 2.3.1.41), encoded by GGK_RS0100325 and GGK_RS0100315.
- 6-methyl-3-oxo-octanoyl-ACP + H+ + NADPH <=> 6-methyl-3-hydroxy-octanoyl-ACP + NADP+ in the cytoplasm. 6-methyl-3-oxo-octanoyl-ACPNADP+ oxidoreductase (EC 1.1.1.100), encoded by GGK_RS0101425 or GGK_RS0112010.
- 6-methyl-3-hydroxy-octanoyl-ACP => 6-methyl-trans-oct-2-enoyl-ACP + H2O in the cytoplasm. 6-methyl-3-hydroxy-octanoyl-ACP hydro-lyase (EC 4.2.1.59), no gene assigned.
- 6-methyl-trans-oct-2-enoyl-ACP + H+ + NADPH => 6-methyl-octanoyl-ACP + NADP+ in the cytoplasm. 6mtoct2eACP[c][e]:nad[c]P+ oxidoreductase (A-specific) (EC 1.3.1.10), encoded by GGK_RS0101430.
- 6-methyl-octanoyl-ACP + H+ + Malonyl-[acyl-carrier protein] => 8-methyl-3-oxo-decanoyl-ACP + acyl carrier protein + CO2 in the cytoplasm. 6-methyl-octanoyl-ACPmalonyl-[acyl-carrier-protein] C-acyltransferase (decarboxylating) (EC 2.3.1.41), encoded by GGK_RS0100325 and GGK_RS0100315.
- 8-methyl-3-oxo-decanoyl-ACP + H+ + NADPH <=> 8-methyl-3-hydroxy-decanoyl-ACP + NADP+ in the cytoplasm. 8-methyl-3-oxo-decanoyl-ACPNADP+ oxidoreductase (EC 1.1.1.100), encoded by GGK_RS0112010 or GGK_RS0101425.
- 8-methyl-3-hydroxy-decanoyl-ACP => 8-methyl-trans-dec-2-enoyl-ACP + H2O in the cytoplasm. 8-methyl-3-hydroxy-decanoyl-ACP hydro-lyase (EC 4.2.1.59), no gene assigned.
- 8-methyl-trans-dec-2-enoyl-ACP + H+ + NADPH => 8-methyl-decanoyl-ACP + NADP+ in the cytoplasm. 8mtdec2eACP[c][e]:nad[c]P+ oxidoreductase (A-specific) (EC 1.3.1.10), encoded by GGK_RS0101430.
- 8-methyl-decanoyl-ACP + H+ + Malonyl-[acyl-carrier protein] => 10-methyl-3-oxo-dodecanoyl-ACP + acyl carrier protein + CO2 in the cytoplasm. 8-methyl-decanoyl-ACPmalonyl-[acyl-carrier-protein] C-acyltransferase (decarboxylating) (EC 2.3.1.41), encoded by GGK_RS0100315 and GGK_RS0100325.
- 10-methyl-3-oxo-dodecanoyl-ACP + H+ + NADPH <=> 10-methyl-3-hydroxy-dodecanoyl-ACP + NADP+ in the cytoplasm. 10-methyl-3-oxo-dodecanoyl-ACPNADP+ oxidoreductase (EC 1.1.1.100), encoded by GGK_RS0112010 or GGK_RS0101425.
- 10-methyl-3-hydroxy-dodecanoyl-ACP => 10-methyl-trans-dodec-2-enoyl-ACP + H2O in the cytoplasm. 10-methyl-3-hydroxy-dodecanoyl-ACP hydro-lyase (EC 4.2.1.59), no gene assigned.
- 10-methyl-trans-dodec-2-enoyl-ACP + H+ + NADPH => 10-methyl-dodecanoyl-ACP + NADP+ in the cytoplasm. 10mtddec2eACP[c][e]:nad[c]P+ oxidoreductase (A-specific) (EC 1.3.1.10), encoded by GGK_RS0101430.
- 10-methyl-dodecanoyl-ACP + H+ + Malonyl-[acyl-carrier protein] => 12-methyl-3-oxo-tetra-decanoyl-ACP + acyl carrier protein + CO2 in the cytoplasm. 10-methyl-dodecanoyl-ACPmalonyl-[acyl-carrier-protein] C-acyltransferase (decarboxylating) (EC 2.3.1.41), encoded by GGK_RS0100315 and GGK_RS0100325.
- 12-methyl-3-oxo-tetra-decanoyl-ACP + H+ + NADPH <=> 12-methyl-3-hydroxy-tetra-decanoyl-ACP + NADP+ in the cytoplasm. 12-methyl-3-oxo-tetra-decanoyl-ACPNADP+ oxidoreductase (EC 1.1.1.100), encoded by GGK_RS0112010 or GGK_RS0101425.
- 12-methyl-3-hydroxy-tetra-decanoyl-ACP => 12-methyl-trans-tetra-dec-2-enoyl-ACP + H2O in the cytoplasm. 12-methyl-3-hydroxy-tetra-decanoyl-ACP hydro-lyase (EC 4.2.1.59), no gene assigned.
- 12-methyl-trans-tetra-dec-2-enoyl-ACP + H+ + NADPH => 12-methyl-tetra-decanoyl-ACP + NADP+ in the cytoplasm. 12mtmrs2eACP[c][e]:nad[c]P+ oxidoreductase (A-specific) (EC 1.3.1.10), encoded by GGK_RS0101430.
- 12-methyl-tetra-decanoyl-ACP + H+ + Malonyl-[acyl-carrier protein] => 14-methyl-3-oxo-hexa-decanoyl-ACP + acyl carrier protein + CO2 in the cytoplasm. 12-methyl-tetra-decanoyl-ACPmalonyl-[acyl-carrier-protein] C-acyltransferase (decarboxylating) (EC 2.3.1.41), encoded by GGK_RS0100325 and GGK_RS0100315.
- 14-methyl-3-oxo-hexa-decanoyl-ACP + H+ + NADPH <=> 14-methyl-3-hydroxy-hexa-decanoyl-ACP + NADP+ in the cytoplasm. 14-methyl-3-oxo-hexa-decanoyl-ACPNADP+ oxidoreductase (EC 1.1.1.100), encoded by GGK_RS0101425 or GGK_RS0112010.
- 14-methyl-3-hydroxy-hexa-decanoyl-ACP => 14-methyl-trans-hexa-dec-2-enoyl-ACP + H2O in the cytoplasm. 14-methyl-3-hydroxy-hexa-decanoyl-ACP hydro-lyase (EC 4.2.1.59), no gene assigned.
- 14-methyl-trans-hexa-dec-2-enoyl-ACP + H+ + NADPH => 14-methyl-hexa-decanoyl-ACP + NADP+ in the cytoplasm. 14mtpalm2eACP[c][e]:nad[c]P+ oxidoreductase (A-specific) (EC 1.3.1.10), encoded by GGK_RS0101430.
- H+ + NADPH + trans-Dec-2-enoyl-[acyl-carrier protein] => Decanoyl-ACP (n-C10:0ACP) + NADP+ in the cytoplasm. enoyl-[acyl-carrier-protein] reductase (NADPH) (n-C10:0) (EC 1.3.1.10), encoded by GGK_RS0101430.
- Decanoyl-ACP (n-C10:0ACP) + H+ + Malonyl-[acyl-carrier protein] => 3-Oxododecanoyl-[acyl-carrier protein] + acyl carrier protein + CO2 in the cytoplasm. 3-oxoacyl-[acyl-carrier-protein] synthase (n-C12:0) (EC 2.3.1.41), encoded by GGK_RS0100325 and GGK_RS0100315.
- 3-Oxododecanoyl-[acyl-carrier protein] + H+ + NADPH <=> (R)-3-Hydroxydodecanoyl-[acyl-carrier protein] + NADP+ in the cytoplasm. 3-oxoacyl-[acyl-carrier-protein] reductase (n-C12:0) (EC 1.1.1.100), encoded by GGK_RS0112010 or GGK_RS0101425.
- 10-methyl-trans-undec-2-enoyl-ACP + H+ + NADPH => 10-methyl-undecanoyl-ACP + NADP+ in the cytoplasm. 10mtundec2eACP[c][e]:nad[c]P+ oxidoreductase (A-specific) (EC 1.3.1.10), encoded by GGK_RS0101430.
- 10-methyl-undecanoyl-ACP + H+ + Malonyl-[acyl-carrier protein] => 12-methyl-3-oxo-tridecanoyl-ACP + acyl carrier protein + CO2 in the cytoplasm. 10-methyl-undecanoyl-ACPmalonyl-[acyl-carrier-protein] C-acyltransferase (decarboxylating) (EC 2.3.1.41), encoded by GGK_RS0100325 and GGK_RS0100315.
- 12-methyl-3-oxo-tridecanoyl-ACP + H+ + NADPH <=> 12-methyl-3-hydroxy-tridecanoyl-ACP + NADP+ in the cytoplasm. 12-methyl-3-oxo-tridecanoyl-ACPNADP+ oxidoreductase (EC 1.1.1.100), encoded by GGK_RS0101425 or GGK_RS0112010.
- H+ + NADPH + trans-Dodec-2-enoyl-[acyl-carrier protein] => Dodecanoyl-ACP (n-C12:0ACP) + NADP+ in the cytoplasm. enoyl-[acyl-carrier-protein] reductase (NADPH) (n-C12:0) (EC 1.3.1.10), encoded by GGK_RS0101430.
- Dodecanoyl-ACP (n-C12:0ACP) + H+ + Malonyl-[acyl-carrier protein] => 3-Oxotetradecanoyl-[acyl-carrier protein] + acyl carrier protein + CO2 in the cytoplasm. 3-oxoacyl-[acyl-carrier-protein] synthase (n-C14:0) (EC 2.3.1.41), encoded by GGK_RS0100325 and GGK_RS0100315.
- 3-Oxotetradecanoyl-[acyl-carrier protein] + H+ + NADPH <=> (R)-3-Hydroxytetradecanoyl-[acyl-carrier protein] + NADP+ in the cytoplasm. 3-oxoacyl-[acyl-carrier-protein] reductase (n-C14:0) (EC 1.1.1.100), encoded by GGK_RS0112010 or GGK_RS0101425.
- 12-methyl-trans-tridec-2-enoyl-ACP + H+ + NADPH => 12-methyl-tridecanoyl-ACP + NADP+ in the cytoplasm. 12mttritec2eACP[c][e]:nad[c]P+ oxidoreductase (A-specific) (EC 1.3.1.10), encoded by GGK_RS0101430.
- 12-methyl-tridecanoyl-ACP + H+ + Malonyl-[acyl-carrier protein] => 14-methyl-3-oxo-pentadecanoyl-ACP + acyl carrier protein + CO2 in the cytoplasm. 12-methyl-tridecanoyl-ACPmalonyl-[acyl-carrier-protein] C-acyltransferase (decarboxylating) (EC 2.3.1.41), encoded by GGK_RS0100325 and GGK_RS0100315.
- 14-methyl-3-oxo-pentadecanoyl-ACP + H+ + NADPH <=> 14-methyl-3-hydroxy-pentadecanoyl-ACP + NADP+ in the cytoplasm. 14-methyl-3-oxo-pentadecanoyl-ACPNADP+ oxidoreductase (EC 1.1.1.100), encoded by GGK_RS0101425 or GGK_RS0112010.
- H+ + NADPH + trans-Tetradec-2-enoyl-[acyl-carrier protein] => Myristoyl-ACP (n-C14:0ACP) + NADP+ in the cytoplasm. enoyl-[acyl-carrier-protein] reductase (NADPH) (n-C14:0) (EC 1.3.1.10), encoded by GGK_RS0101430.
- H+ + Malonyl-[acyl-carrier protein] + Myristoyl-ACP (n-C14:0ACP) => 3-Oxohexadecanoyl-[acyl-carrier protein] + acyl carrier protein + CO2 in the cytoplasm. 3-oxoacyl-[acyl-carrier-protein] synthase (n-C16:0) (EC 2.3.1.41), encoded by GGK_RS0100315 and GGK_RS0100325.
- 3-Oxohexadecanoyl-[acyl-carrier protein] + H+ + NADPH <=> R-3-hydroxypalmitoyl-[acyl-carrier protein] + NADP+ in the cytoplasm. 3-oxoacyl-[acyl-carrier-protein] reductase (n-C16:0) (EC 1.1.1.100), encoded by GGK_RS0112010 or GGK_RS0101425.
- 14-methyl-trans-pentadec-2-enoyl-ACP + H+ + NADPH => 14-methyl-pentadecanoyl-ACP + NADP+ in the cytoplasm. 14mtpentdec2eACP[c][e]:nad[c]P+ oxidoreductase (A-specific) (EC 1.3.1.10), encoded by GGK_RS0101430.
- H+ + NADPH + trans-Hexadec-2-enoyl-[acyl-carrier protein] => NADP+ + Palmitoyl-ACP (n-C16:0ACP) in the cytoplasm. enoyl-[acyl-carrier-protein] reductase (NADPH) (n-C16:0) (EC 1.3.1.10), encoded by GGK_RS0101430.
- H+ + Malonyl-[acyl-carrier protein] + Palmitoyl-ACP (n-C16:0ACP) => 3-Oxooctadecanoyl-[acyl-carrier protein] + acyl carrier protein + CO2 in the cytoplasm. 3-oxoacyl-[acyl-carrier-protein] synthase (n-C18:0) (EC 2.3.1.41), encoded by GGK_RS0100315 and GGK_RS0100325.
- 3-Oxooctadecanoyl-[acyl-carrier protein] + H+ + NADPH <=> (R)-3-Hydroxyoctadecanoyl-[acyl-carrier protein] + NADP+ in the cytoplasm. 3-oxoacyl-[acyl-carrier-protein] reductase (n-C18:0) (EC 1.1.1.100), encoded by GGK_RS0112010 or GGK_RS0101425.
- H+ + NADPH + trans-octadec-2-enoyl-[acyl-carrier protein] => NADP+ + Octadecanoyl-ACP (n-C18:0ACP) in the cytoplasm. enoyl-[acyl-carrier-protein] reductase (NADPH) (n-C18:0) (EC 1.3.1.10), encoded by GGK_RS0101430.
- But-2-enoyl-[acyl-carrier protein] + H+ + NADPH => Butyryl-ACP (n-C4:0ACP) + NADP+ in the cytoplasm. enoyl-[acyl-carrier-protein] reductase (NADPH) (n-C4:0) (EC 1.3.1.10), encoded by GGK_RS0101430.
- Butyryl-ACP (n-C4:0ACP) + H+ + Malonyl-[acyl-carrier protein] => 3-Oxohexanoyl-[acyl-carrier protein] + acyl carrier protein + CO2 in the cytoplasm. 3-oxoacyl-[acyl-carrier-protein] synthase (n-C6:0) (EC 2.3.1.41), encoded by GGK_RS0100315 and GGK_RS0100325.
- 3-Oxohexanoyl-[acyl-carrier protein] + H+ + NADPH <=> (R)-3-Hydroxyhexanoyl-[acyl-carrier protein] + NADP+ in the cytoplasm. 3-oxoacyl-[acyl-carrier-protein] reductase (n-C6:0) (EC 1.1.1.100), encoded by GGK_RS0101425 or GGK_RS0112010.
- 4-methyl-trans-pent-2-enoyl-ACP + H+ + NADPH => 4-methyl-pentanoyl-ACP + NADP+ in the cytoplasm. 4mtpent2eACP[c][e]:nad[c]P+ oxidoreductase (A-specific) (EC 1.3.1.10), encoded by GGK_RS0101430.
- 4-methyl-pentanoyl-ACP + H+ + Malonyl-[acyl-carrier protein] => 6-methyl-3-oxo-heptanoyl-ACP + acyl carrier protein + CO2 in the cytoplasm. 4-methyl-pentanoyl-ACPmalonyl-[acyl-carrier-protein] C-acyltransferase (decarboxylating) (EC 2.3.1.41), encoded by GGK_RS0100325 and GGK_RS0100315.
- 6-methyl-3-oxo-heptanoyl-ACP + H+ + NADPH <=> 6-methyl-3-hydroxy-heptanoyl-ACP + NADP+ in the cytoplasm. 6-methyl-3-oxo-heptanoyl-ACPNADP+ oxidoreductase (EC 1.1.1.100), encoded by GGK_RS0112010 or GGK_RS0101425.
- H+ + NADPH + trans-Hex-2-enoyl-[acyl-carrier protein] => Hexanoyl-ACP (n-C6:0ACP) + NADP+ in the cytoplasm. enoyl-[acyl-carrier-protein] reductase (NADPH) (n-C6:0) (EC 1.3.1.10), encoded by GGK_RS0101430.
- H+ + Hexanoyl-ACP (n-C6:0ACP) + Malonyl-[acyl-carrier protein] => 3-Oxooctanoyl-[acyl-carrier protein] + acyl carrier protein + CO2 in the cytoplasm. 3-oxoacyl-[acyl-carrier-protein] synthase (n-C8:0) (EC 2.3.1.41), encoded by GGK_RS0100325 and GGK_RS0100315.
- 3-Oxooctanoyl-[acyl-carrier protein] + H+ + NADPH <=> (R)-3-Hydroxyoctanoyl-[acyl-carrier protein] + NADP+ in the cytoplasm. 3-oxoacyl-[acyl-carrier-protein] reductase (n-C8:0) (EC 1.1.1.100), encoded by GGK_RS0101425 or GGK_RS0112010.
- 6-methyl-trans-hept-2-enoyl-ACP + H+ + NADPH => 6-methyl-heptanoyl-ACP + NADP+ in the cytoplasm. 6mthept2eACP[c][e]:nad[c]P+ oxidoreductase (A-specific) (EC 1.3.1.10), encoded by GGK_RS0101430.
- 6-methyl-heptanoyl-ACP + H+ + Malonyl-[acyl-carrier protein] => 8-methyl-3-oxo-nonanoyl-ACP + acyl carrier protein + CO2 in the cytoplasm. 6-methyl-heptanoyl-ACPmalonyl-[acyl-carrier-protein] C-acyltransferase (decarboxylating) (EC 2.3.1.41), encoded by GGK_RS0100325 and GGK_RS0100315.
- 8-methyl-3-oxo-nonanoyl-ACP + H+ + NADPH <=> 8-methyl-3-hydroxy-nonanoyl-ACP + NADP+ in the cytoplasm. 8-methyl-3-oxo-nonanoyl-ACPNADP+ oxidoreductase (EC 1.1.1.100), encoded by GGK_RS0101425 or GGK_RS0112010.
- H+ + NADPH + trans-Oct-2-enoyl-[acyl-carrier protein] => NADP+ + Octanoyl-ACP (n-C8:0ACP) in the cytoplasm. enoyl-[acyl-carrier-protein] reductase (NADPH) (n-C8:0) (EC 1.3.1.10), encoded by GGK_RS0101430.
- H+ + Malonyl-[acyl-carrier protein] + Octanoyl-ACP (n-C8:0ACP) => 3-Oxodecanoyl-[acyl-carrier protein] + acyl carrier protein + CO2 in the cytoplasm. 3-oxoacyl-[acyl-carrier-protein] synthase (n-C10:0) (EC 2.3.1.41), encoded by GGK_RS0100325 and GGK_RS0100315.
- 3-Oxodecanoyl-[acyl-carrier protein] + H+ + NADPH <=> (R)-3-Hydroxydecanoyl-[acyl-carrier protein] + NADP+ in the cytoplasm. 3-oxoacyl-[acyl-carrier-protein] reductase (n-C10:0) (EC 1.1.1.100), encoded by GGK_RS0112010 or GGK_RS0101425.
- 8-methyl-trans-non-2-enoyl-ACP + H+ + NADPH => 8-methyl-nonanoyl-ACP + NADP+ in the cytoplasm. 8mtnon2eACP[c][e]:nad[c]P+ oxidoreductase (A-specific) (EC 1.3.1.10), encoded by GGK_RS0101430.
- 8-methyl-nonanoyl-ACP + H+ + Malonyl-[acyl-carrier protein] => 10-methyl-3-oxo-undecanoyl-ACP + acyl carrier protein + CO2 in the cytoplasm. 8-methyl-nonanoyl-ACPmalonyl-[acyl-carrier-protein] C-acyltransferase (decarboxylating) (EC 2.3.1.41), encoded by GGK_RS0100315 and GGK_RS0100325.
- 10-methyl-3-oxo-undecanoyl-ACP + H+ + NADPH <=> 10-methyl-3-hydroxy-undecanoyl-ACP + NADP+ in the cytoplasm. 10-methyl-3-oxo-undecanoyl-ACPNADP+ oxidoreductase (EC 1.1.1.100), encoded by GGK_RS0112010 or GGK_RS0101425.
- 2-Methylprop-2-enoyl-CoA + H2O => (S)-3-Hydroxyisobutyryl-CoA in the cytoplasm. 3-hydroxyacyl-CoA dehydratase (3-hydroxyisobutyryl-CoA) (EC 4.2.1.17), encoded by GGK_RS0104650 or WP_047979442.1 or OG312_RS06855 or GGK_RS0109700 or GGK_RS0111645 or GGK_RS0108775.
- (R)-3-hydroxybutanoyl-CoA(4-) <=> crotonoyl-CoA(4-) + H2O in the cytoplasm. 3-hydroxyacyl-CoA ((R)-3-hydroxybutanoyl-CoA) (EC 4.2.1.55), encoded by WP_019311143.1.
- (S)-3-hydroxybutanoyl-CoA(4-) <=> crotonoyl-CoA(4-) + H2O in the cytoplasm. 3-hydroxyacyl-CoA dehydratase (3-hydroxybutanoyl-CoA) (EC 4.2.1.17), encoded by GGK_RS0108775 or GGK_RS0111645 or OG312_RS06855 or GGK_RS0109700 or WP_047979442.1.
- 2-methylcrotonoyl-CoA(4-) + H2O <=> (2S,3S)-3-hydroxy-2-methylbutanoyl-CoA(4-) in the cytoplasm. 2-Methylprop-2-enoyl-CoA (2-Methylbut-2-enoyl-CoA) (EC 4.2.1.17), encoded by GGK_RS0109700 or OG312_RS06855 or WP_047979442.1 or GGK_RS0111645 or GGK_RS0108775.
- (2S,3S)-3-hydroxy-2-methylbutanoyl-CoA(4-) + NAD+ <=> 2-methylacetoacetyl-CoA(4-) + H+ + NADH in the cytoplasm. 3-hydroxyacyl-CoA dehydrogenase (2-Methylacetoacetyl-CoA) (EC 1.1.1.35), encoded by (unknown gene and (WP_019309857.1 or WP_050899529.1 or GGK_RS0111640 or GGK_RS0109700 or GGK_RS0108765 or GGK_RS0104725)) or WP_019309811.1 or GGK_RS0109700 or GGK_RS0104725 or GGK_RS0108765 or WP_019309857.1 or WP_050899529.1 or GGK_RS0111640.
- ATP + CoA + tetradecanoate (n-C14:0) => AMP + Diphosphate + Tetradecanoyl-CoA (n-C14:0CoA) in the cytoplasm. Fatty-Acid- Coenzyme A Ligase (Tetradecanoate) (EC 6.2.1.3), encoded by GGK_RS0107390 or WP_019310757.1 or GGK_RS0110605 or WP_019309959.1 or GGK_RS0109680 or GGK_RS12820 or GGK_RS0105480 or GGK_RS0109690.
- ATP + CoA + Hexadecanoate (n-C16:0) => AMP + Palmitoyl-CoA (n-C16:0CoA) + Diphosphate in the cytoplasm. C160 Fatty Acid Activation (EC 6.2.1.3), encoded by WP_019309959.1 or GGK_RS0109680 or GGK_RS0105480 or GGK_RS12820 or GGK_RS0110605 or WP_019310757.1 or GGK_RS0107390 or GGK_RS0109690.
- ATP + CoA + Hexadecenoate (n-C16:1) <=> AMP + Hexadecenoyl-CoA (n-C16:1CoA) + Diphosphate in the cytoplasm. Fatty-Acid- Coenzyme A Ligase (Hexadecenoate), encoded by GGK_RS0109690 or WP_019309959.1 or GGK_RS0109680 or GGK_RS12820 or GGK_RS0105480 or WP_019310757.1 or GGK_RS0110605 or GGK_RS0107390.
- ATP + CoA + octadecanoate (n-C18:0) => AMP + Diphosphate + Stearoyl-CoA (n-C18:0CoA) in the cytoplasm. C180 Fatty Acid Activation (EC 6.2.1.3), encoded by GGK_RS0110605 or WP_019310757.1 or GGK_RS0107390 or WP_019309959.1 or GGK_RS0109680 or GGK_RS0105480 or GGK_RS12820 or GGK_RS0109690.
- ATP + CoA + octadecenoate (n-C18:1) => AMP + Octadecenoyl-CoA (n-C18:1CoA) + Diphosphate in the cytoplasm. C181 Fatty Acid Activation (EC 6.2.1.3), encoded by GGK_RS12820 or GGK_RS0105480 or GGK_RS0109680 or WP_019309959.1 or GGK_RS0110605 or WP_019310757.1 or GGK_RS0107390 or GGK_RS0109690.
- ATP + CoA + Fatty acid (Anteiso-C15:0) <=> fa4coa,Anteiso-C15:0 CoA Anteisopentadecanoyl-CoA + AMP + Diphosphate in the cytoplasm. fatty-acid--CoA ligase (ANTEISO15) (EC 6.2.1.3), encoded by GGK_RS0107390 or GGK_RS0110605 or WP_019310757.1 or GGK_RS0109680 or WP_019309959.1 or GGK_RS0105480 or GGK_RS12820 or GGK_RS0109690.
- ATP + CoA + Fatty acid (Anteiso-C17:0) <=> fa12coa,Anteiso-C17:0 CoA Anteisoheptadecanoyl-CoA + AMP + Diphosphate in the cytoplasm. fatty-acid--CoA ligase (ANTEISO17) (EC 6.2.1.3), encoded by GGK_RS0107390 or GGK_RS0110605 or WP_019310757.1 or GGK_RS0105480 or GGK_RS12820 or GGK_RS0109680 or WP_019309959.1 or GGK_RS0109690.
- ATP + CoA + Fatty acid (Iso-C14:0) <=> AMP + fa1coa,Iso-C14:0 CoA Isotetradecanoyl-CoA + Diphosphate in the cytoplasm. fatty-acid--CoA ligase (ISO14) (EC 6.2.1.3), encoded by GGK_RS0109690 or WP_019310757.1 or GGK_RS0110605 or GGK_RS0107390 or GGK_RS0105480 or GGK_RS12820 or WP_019309959.1 or GGK_RS0109680.
- ATP + CoA + Fatty acid (Iso-C15:0) <=> AMP + fa3coa,Iso-C15:0 CoA Isopentadecanoyl-CoA + Diphosphate in the cytoplasm. fatty-acid--CoA ligase (ISO15) (EC 6.2.1.3), encoded by GGK_RS0109690 or WP_019309959.1 or GGK_RS0109680 or GGK_RS12820 or GGK_RS0105480 or WP_019310757.1 or GGK_RS0110605 or GGK_RS0107390.
- ATP + CoA + Fatty acid (iso-C16:0) <=> AMP + fa6coa,Iso-C16:0 CoA Isohexadecanoyl-CoA + Diphosphate in the cytoplasm. fatty-acid--CoA ligase (ISO16) (EC 6.2.1.3), encoded by GGK_RS0109690 or GGK_RS0107390 or WP_019310757.1 or GGK_RS0110605 or GGK_RS0105480 or GGK_RS12820 or GGK_RS0109680 or WP_019309959.1.
- ATP + CoA + Fatty acid (Iso-C17:0) <=> AMP + fa11coa, Iso-C17:0 CoA Isoheptadecanoyl-CoA + Diphosphate in the cytoplasm. fatty-acid--CoA ligase (ISO17) (EC 6.2.1.3), encoded by GGK_RS0107390 or WP_019310757.1 or GGK_RS0110605 or GGK_RS12820 or GGK_RS0105480 or WP_019309959.1 or GGK_RS0109680 or GGK_RS0109690.
- Acetoacetyl-CoA + H+ + NADH <=> (S)-3-hydroxybutanoyl-CoA(4-) + NAD+ in the cytoplasm. 3-hydroxyacyl-CoA dehydrogenase (acetoacetyl-CoA) (EC 1.1.1.35), encoded by ((GGK_RS0104725 or GGK_RS0108765 or GGK_RS0109700 or WP_050899529.1 or GGK_RS0111640 or WP_019309857.1) and unknown gene) or GGK_RS0108765 or GGK_RS0104725 or GGK_RS0109700 or WP_050899529.1 or GGK_RS0111640 or WP_019309857.1.
- 3-Oxohexanoyl-CoA + H+ + NADH <=> (S)-3-Hydroxyhexanoyl-CoA + NAD+ in the cytoplasm. 3-hydroxyacyl-CoA dehydrogenase (3-oxohexanoyl-CoA) (EC 1.1.1.35), encoded by (unknown gene and (GGK_RS0111640 or WP_050899529.1 or WP_019309857.1 or GGK_RS0108765 or GGK_RS0104725 or GGK_RS0109700)) or GGK_RS0109700 or GGK_RS0104725 or GGK_RS0108765 or WP_019309857.1 or GGK_RS0111640 or WP_050899529.1.
- 3-Oxooctanoyl-CoA + H+ + NADH <=> (S)-3-Hydroxyoctanoyl-CoA + NAD+ in the cytoplasm. 3-hydroxyacyl-CoA dehydrogenase (3-oxooctanoyl-CoA) (EC 1.1.1.35), encoded by (unknown gene and (GGK_RS0109700 or GGK_RS0104725 or GGK_RS0108765 or WP_019309857.1 or GGK_RS0111640 or WP_050899529.1)) or GGK_RS0104725 or GGK_RS0108765 or GGK_RS0109700 or WP_050899529.1 or GGK_RS0111640 or WP_019309857.1.
- (S)-3-Hydroxyoctanoyl-CoA <=> H2O + trans-Oct-2-enoyl-CoA in the cytoplasm. 3-hydroxyacyl-CoA dehydratase (3-hydroxyoctanoyl-CoA) (EC 4.2.1.17), encoded by WP_047979442.1 or GGK_RS0109700 or OG312_RS06855 or GGK_RS0108775 or GGK_RS0111645.
- 3-Oxodecanoyl-CoA + H+ + NADH <=> (S)-3-Hydroxydecanoyl-CoA + NAD+ in the cytoplasm. 3-hydroxyacyl-CoA dehydrogenase (3-oxodecanoyl-CoA) (EC 1.1.1.35), encoded by (unknown gene and (WP_019309857.1 or GGK_RS0111640 or WP_050899529.1 or GGK_RS0109700 or GGK_RS0108765 or GGK_RS0104725)) or GGK_RS0104725 or GGK_RS0108765 or GGK_RS0109700 or WP_050899529.1 or GGK_RS0111640 or WP_019309857.1.
- (S)-3-Hydroxydecanoyl-CoA <=> trans-Dec-2-enoyl-CoA + H2O in the cytoplasm. 3-hydroxyacyl-CoA dehydratase (3-hydroxydecanoyl-CoA) (EC 4.2.1.17), encoded by GGK_RS0111645 or GGK_RS0108775 or OG312_RS06855 or GGK_RS0109700 or WP_047979442.1.
- 3-Oxododecanoyl-CoA + H+ + NADH <=> (S)-3-Hydroxydodecanoyl-CoA + NAD+ in the cytoplasm. 3-hydroxyacyl-CoA dehydrogenase (3-oxododecanoyl-CoA) (EC 1.1.1.35), encoded by ((GGK_RS0111640 or WP_050899529.1 or WP_019309857.1 or GGK_RS0104725 or GGK_RS0108765 or GGK_RS0109700) and unknown gene) or WP_050899529.1 or GGK_RS0111640 or WP_019309857.1 or GGK_RS0108765 or GGK_RS0104725 or GGK_RS0109700.
- (S)-3-Hydroxydodecanoyl-CoA <=> trans-Dodec-2-enoyl-CoA + H2O in the cytoplasm. 3-hydroxyacyl-CoA dehydratase (3-hydroxydodecanoyl-CoA) (EC 4.2.1.17), encoded by WP_047979442.1 or GGK_RS0109700 or OG312_RS06855 or GGK_RS0108775 or GGK_RS0111645.
- 3-Oxotetradecanoyl-CoA + H+ + NADH <=> (S)-3-Hydroxytetradecanoyl-CoA + NAD+ in the cytoplasm. 3-hydroxyacyl-CoA dehydrogenase (3-oxotetradecanoyl-CoA) (EC 1.1.1.35), encoded by ((GGK_RS0111640 or WP_050899529.1 or WP_019309857.1 or GGK_RS0108765 or GGK_RS0104725 or GGK_RS0109700) and unknown gene) or WP_019309857.1 or WP_050899529.1 or GGK_RS0111640 or GGK_RS0109700 or GGK_RS0104725 or GGK_RS0108765.
- (S)-3-Hydroxytetradecanoyl-CoA <=> H2O + trans-Tetradec-2-enoyl-CoA in the cytoplasm. 3-hydroxyacyl-CoA dehydratase (3-hydroxytetradecanoyl-CoA) (EC 4.2.1.17), encoded by OG312_RS06855 or GGK_RS0109700 or WP_047979442.1 or GGK_RS0108775 or GGK_RS0111645.
- 3-oxopalmitoyl-CoA(4-) + H+ + NADH <=> (S)-3-Hydroxyhexadecanoyl-CoA + NAD+ in the cytoplasm. 3-hydroxyacyl-CoA dehydrogenase (3-oxohexadecanoyl-CoA) (EC 1.1.1.35), encoded by ((GGK_RS0109700 or GGK_RS0104725 or GGK_RS0108765 or WP_019309857.1 or GGK_RS0111640 or WP_050899529.1) and unknown gene) or WP_019309857.1 or WP_050899529.1 or GGK_RS0111640 or GGK_RS0109700 or GGK_RS0108765 or GGK_RS0104725.
- (S)-3-Hydroxyhexadecanoyl-CoA <=> H2O + trans-Hexadec-2-enoyl-CoA in the cytoplasm. 3-hydroxyacyl-CoA dehydratase (3-hydroxyhexadecanoyl-CoA) (EC 4.2.1.17), encoded by GGK_RS0109700 or OG312_RS06855 or WP_047979442.1 or GGK_RS0111645 or GGK_RS0108775.
- (3S)-3-Hydroxyadipyl-CoA + NAD+ => H+ + NADH + 3-Oxoadipyl-CoA in the cytoplasm. 3-hydroxyadipyl-CoA dehydrogenase (NADH) (EC 1.1.1.35), encoded by (unknown gene and (GGK_RS0108765 or GGK_RS0104725 or GGK_RS0109700 or GGK_RS0111640 or WP_050899529.1 or WP_019309857.1)) or WP_019309857.1 or GGK_RS0111640 or WP_050899529.1 or GGK_RS0109700 or GGK_RS0108765 or GGK_RS0104725.
- Acetyl-ACP + H+ + Malonyl-[acyl-carrier protein] => acyl carrier protein + Acetoacetyl-ACP + CO2 in the cytoplasm. beta-ketoacyl-ACP synthase (EC 2.3.1.41), encoded by GGK_RS0100325 and GGK_RS0100315.
- Acetoacetyl-ACP + H+ + NADPH <=> (3R)-3-Hydroxyacyl-[acyl-carrier protein] + NADP+ in the cytoplasm. 3-oxoacyl-[acyl-carrier-protein] reductase (n-C4:0) (EC 1.1.1.100), encoded by GGK_RS0101425 or GGK_RS0112010.
- arachidyl coenzyme A + H2O <=> arachidate + CoA + H+ in the cytoplasm. Palmitoyl Coenzyme A Hydrolase, encoded by WP_019311075.1.

Genes: GGK_RS0112010, GGK_RS0101425, GGK_RS0100325, GGK_RS0100315, GGK_RS0101430, GGK_RS0108775, GGK_RS0111645, OG312_RS06855, GGK_RS0109700, WP_047979442.1, GGK_RS0104650, WP_019311143.1, GGK_RS0107390, WP_019310757.1, GGK_RS0110605, WP_019309959.1, GGK_RS0109680, GGK_RS12820, GGK_RS0105480, GGK_RS0109690, GGK_RS0104725, GGK_RS0108765, WP_050899529.1, GGK_RS0111640, WP_019309857.1, WP_019309811.1, WP_019311075.1